A KEGG organism pathway
Organism: Leptospirillum ferrooxidans (Prokaryotes > Bacteria > Nitrospirota > Leptospirillum)
Projected from a reference pathway through KEGG orthologs, so not all of it need apply to this organism.

Reactions:
beta-Alanine => Pantothenate. ATP + (R)-Pantoate + beta-Alanine <=> AMP + Diphosphate + Pantothenate (R02473, EC 6.3.2.1). Catalysed by pantoate--beta-alanine ligase: LFE_0323.
L-Aspartate => beta-Alanine. L-Aspartate <=> beta-Alanine + CO2 (R00489, EC 4.1.1.11, 4.1.1.15). Catalysed by aspartate 1-decarboxylase: LFE_1884; glutamate decarboxylase: LFE_0950.

This pathway is beta-Alanine metabolism - Leptospirillum ferrooxidans.
KEGG pathway lfc00410
Class: Metabolism > Metabolism of other amino acids
